A KEGG organism pathway
Organism: Rhodoblastus sp. SSC7 (Prokaryotes > Bacteria > Alphaproteobacteria > Rhodoblastus)
Projected from a reference pathway through KEGG orthologs, so not all of it need apply to this organism.

[Reaction sequence 1 (genes listed for only part of it)]
(1) L-Aspartate => 4-Phospho-L-aspartate. ATP + L-Aspartate <=> ADP + 4-Phospho-L-aspartate (R00480, EC 2.7.2.4). Catalysed by aspartate kinase: HZY79_07360.
(2) 4-Phospho-L-aspartate => L-Aspartate 4-semialdehyde. L-Aspartate 4-semialdehyde + Orthophosphate + NADP+ <=> 4-Phospho-L-aspartate + NADPH + H+ (R02291, EC 1.2.1.11). Catalysed by aspartate-semialdehyde dehydrogenase: HZY79_04595.
(3) L-Aspartate 4-semialdehyde <=> L-Homoserine. L-Homoserine + NAD+ <=> L-Aspartate 4-semialdehyde + NADH + H+ (R01773, EC 1.1.1.3). Catalysed by homoserine dehydrogenase: HZY79_11255. Alternatively: L-Homoserine + NADP+ <=> L-Aspartate 4-semialdehyde + NADPH + H+ (R01775, EC 1.1.1.3). Catalysed by homoserine dehydrogenase: HZY79_11255.
(4) L-Homoserine <=> O-Succinyl-L-homoserine. Succinyl-CoA + L-Homoserine <=> CoA + O-Succinyl-L-homoserine (R01777, EC 2.3.1.46). Catalysed by homoserine O-acetyltransferase/O-succinyltransferase: HZY79_05430, HZY79_12490.
(5) O-Succinyl-L-homoserine => L-Cystathionine. O-Succinyl-L-homoserine + L-Cysteine <=> L-Cystathionine + Succinate (R03260, EC 2.5.1.48). Catalysed by cystathionine gamma-synthase: HZY79_04275.
(6) From the product of step 3: L-Homoserine => O-Phospho-L-homoserine. Reaction R01771. No gene is listed for this step.
(7) O-Phospho-L-homoserine => L-Cystathionine. Reaction R13363. No gene is listed for this step.
(8) L-Cystathionine => L-Homocysteine. L-Cystathionine + H2O <=> L-Homocysteine + Ammonia + Pyruvate (R01286, EC 4.4.1.13). Catalysed by cysteine-S-conjugate beta-lyase: metC (HZY79_11335).
(9) L-Homocysteine => L-Methionine. 5-Methyltetrahydrofolate + L-Homocysteine <=> Tetrahydrofolate + L-Methionine (R00946, EC 2.1.1.13). Catalysed by 5-methyltetrahydrofolate--homocysteine methyltransferase: metH (HZY79_09870).

[Reaction sequence 2]
(1) L-Serine <=> O-Acetyl-L-serine. L-Serine + Acetyl-CoA <=> O-Acetyl-L-serine + CoA (R00586, EC 2.3.1.30). Catalysed by serine O-acetyltransferase: cysE (HZY79_10045).
(2) O-Acetyl-L-serine + Hydrogen sulfide => L-Cysteine. O-Acetyl-L-serine + Hydrogen sulfide <=> L-Cysteine + Acetate (R00897, EC 2.5.1.47). Catalysed by cysteine synthase: cysK (HZY79_01460), HZY79_12800.

[Reaction sequence 3 (genes listed for only part of it)]
(1) L-Methionine => S-Adenosyl-L-methionine. Orthophosphate + Diphosphate + S-Adenosyl-L-methionine <=> ATP + L-Methionine + H2O (R00177, EC 2.5.1.6). Catalysed by S-adenosylmethionine synthetase: HZY79_01755.
(2) S-Adenosyl-L-methionine => S-Adenosyl-L-homocysteine. S-Adenosyl-L-methionine + DNA cytosine <=> S-Adenosyl-L-homocysteine + 5-Methylcytosine in DNA (R04858, EC 2.1.1.37). Catalysed by DNA (cytosine-5)-methyltransferase 1: HZY79_03260.
(3) S-Adenosyl-L-homocysteine => L-Homocysteine. S-Adenosyl-L-homocysteine + H2O <=> Adenosine + L-Homocysteine (R00192, EC 3.13.2.1). Catalysed by adenosylhomocysteinase: HZY79_02480.
(4) L-Serine + L-Homocysteine => L-Cystathionine. Reaction R01290. No gene is listed for this step.

[Further reactions]
- 5'-Methylthioadenosine => 5-Methylthio-D-ribose. 5'-Methylthioadenosine + H2O <=> Adenine + 5-Methylthio-D-ribose (R01401, EC 3.2.2.9). Catalysed by adenosylhomocysteine nucleosidase: HZY79_05185.
- 5'-Methylthioadenosine => S-Methyl-5-thio-D-ribose 1-phosphate. 5'-Methylthioadenosine + Orthophosphate <=> Adenine + S-Methyl-5-thio-D-ribose 1-phosphate (R01402, EC 2.4.2.28). Catalysed by purine-nucleoside/S-methyl-5'-thioadenosine phosphorylase / adenosine deaminase: HZY79_09455.
- S-Adenosyl-L-homocysteine => S-Ribosyl-L-homocysteine. S-Adenosyl-L-homocysteine + H2O <=> S-Ribosyl-L-homocysteine + Adenine (R00194, EC 3.2.2.9). Catalysed by adenosylhomocysteine nucleosidase: HZY79_05185.
- L-Methionine => Methanethiol. L-Methionine + H2O <=> Methanethiol + Ammonia + 2-Oxobutanoate (R00654, EC 4.4.1.11). Catalysed by methionine-gamma-lyase: HZY79_13895.
- Methanethiol => L-Methionine. O-Acetyl-L-homoserine + Methanethiol <=> L-Methionine + Acetate (R00651, EC 2.5.1.49). Catalysed by O-acetylhomoserine (thiol)-lyase: HZY79_00740, HZY79_14350.
- L-Homoserine => O-Acetyl-L-homoserine. Acetyl-CoA + L-Homoserine <=> CoA + O-Acetyl-L-homoserine (R01776, EC 2.3.1.31). Catalysed by homoserine O-acetyltransferase/O-succinyltransferase: HZY79_05430, HZY79_12490.
- O-Acetyl-L-homoserine => L-Homocysteine. O-Acetyl-L-homoserine + Hydrogen sulfide <=> L-Homocysteine + Acetate (R01287, EC 2.5.1.49). Catalysed by O-acetylhomoserine (thiol)-lyase: HZY79_00740, HZY79_14350.
- O-Acetyl-L-homoserine => L-Homocysteine. O-Acetyl-L-homoserine + Thiosulfate + Thioredoxin + H+ <=> L-Homocysteine + Sulfite + Thioredoxin disulfide + Acetate (R02026). Catalysed by cystathionine gamma-synthase: HZY79_04275; O-acetylhomoserine (thiol)-lyase: HZY79_00740, HZY79_14350.
- O-Acetyl-L-homoserine => L-Cystathionine. O-Acetyl-L-homoserine + L-Cysteine <=> L-Cystathionine + Acetate (R03217, EC 2.5.1.48). Catalysed by cystathionine gamma-synthase: HZY79_04275.
- O-Succinyl-L-homoserine => 2-Oxobutanoate. O-Succinyl-L-homoserine + H2O <=> 2-Oxobutanoate + Succinate + Ammonia (R00999, EC 2.5.1.48). Catalysed by cystathionine gamma-synthase: HZY79_04275.
- 2-Oxobutanoate <=> (S)-2-Aminobutanoate. (S)-2-Aminobutanoate + 2-Oxoglutarate <=> 2-Oxobutanoate + L-Glutamate (R10991, EC 2.6.1.42). Catalysed by branched-chain amino acid aminotransferase: HZY79_13845.
- (S)-2-Aminobutanoate => gamma-L-Glutamyl-L-2-aminobutyrate. ATP + L-Glutamate + (S)-2-Aminobutanoate <=> ADP + Orthophosphate + gamma-L-Glutamyl-L-2-aminobutyrate (R10993, EC 6.3.2.2). Catalysed by glutamate---cysteine ligase: HZY79_03040.
- gamma-L-Glutamyl-L-2-aminobutyrate => Ophthalmate. ATP + gamma-L-Glutamyl-L-2-aminobutyrate + Glycine <=> ADP + Orthophosphate + Ophthalmate (R10994, EC 6.3.2.3). Catalysed by glutathione synthase: gshB (HZY79_06565).
- O-Succinyl-L-homoserine => L-Homocysteine. O-Succinyl-L-homoserine + Hydrogen sulfide <=> L-Homocysteine + Succinate (R01288, EC 2.5.1.48, 2.5.1.-). Catalysed by cystathionine gamma-synthase: HZY79_04275; O-succinylhomoserine sulfhydrylase: HZY79_00135.
- L-Cysteine <=> Pyruvate. L-Cysteine + H2O <=> Hydrogen sulfide + Pyruvate + Ammonia (R00782, EC 4.4.1.13). Catalysed by cysteine-S-conjugate beta-lyase: metC.
- 3-Sulfino-L-alanine => 3-Sulfinylpyruvate. 3-Sulfino-L-alanine + 2-Oxoglutarate <=> 3-Sulfinylpyruvate + L-Glutamate (R02619, EC 2.6.1.1). Catalysed by aspartate aminotransferase: HZY79_09175.
- Mercaptopyruvate => Pyruvate. Mercaptopyruvate + Thioredoxin <=> Hydrogen sulfide + Pyruvate + Thioredoxin disulfide (R03105, EC 2.8.1.2). Catalysed by thiosulfate/3-mercaptopyruvate sulfurtransferase: sseA (HZY79_12820).
- L-Cysteine <=> Mercaptopyruvate. L-Cysteine + 2-Oxoglutarate <=> Mercaptopyruvate + Glutamate (R00896, EC 2.6.1.1). Catalysed by aspartate aminotransferase: HZY79_09175.
- L-Cysteate <=> 3-Sulfopyruvate. L-Cysteate + 2-Oxoglutarate <=> 3-Sulfopyruvate + L-Glutamate (R02433, EC 2.6.1.1). Catalysed by aspartate aminotransferase: HZY79_09175.
- L-Cystine => Thiocysteine. L-Cystine + H2O <=> Pyruvate + Ammonia + Thiocysteine (R02408, EC 4.4.1.13). Catalysed by cysteine-S-conjugate beta-lyase: metC.
- O-Phospho-L-serine <=> 3-Phosphonooxypyruvate. O-Phospho-L-serine + 2-Oxoglutarate <=> 3-Phosphonooxypyruvate + L-Glutamate (R04173, EC 2.6.1.52). Catalysed by phosphoserine aminotransferase: HZY79_07890.
- 3-Phosphonooxypyruvate <=> 3-Phospho-D-glycerate. 3-Phospho-D-glycerate + NAD+ <=> 3-Phosphonooxypyruvate + NADH + H+ (R01513, EC 1.1.1.95). Catalysed by D-3-phosphoglycerate dehydrogenase / 2-oxoglutarate reductase: HZY79_07885.
- O-Phospho-L-serine => L-Cysteine. O-Phospho-L-serine + Hydrogen sulfide <=> L-Cysteine + Orthophosphate (R07274, EC 2.5.1.47). Catalysed by cysteine synthase: cysK, HZY79_12800.
- (2R)-3-Sulfolactate <=> 3-Sulfopyruvate. (2R)-3-Sulfolactate + NAD+ <=> 3-Sulfopyruvate + NADH + H+ (R07136, EC 1.1.1.37). Catalysed by malate dehydrogenase: mdh (HZY79_06415).

[Compounds on the reference map, across all species]
S-Adenosyl-L-methionine; S-Adenosyl-L-homocysteine; Pyruvate; L-Alanine; L-Aspartate; Glutathione; Sulfate; L-Serine; L-Methionine; Sulfite; L-Cysteine; 2-Oxobutanoate; L-Homocysteine; 5'-Methylthioadenosine; 3-Phospho-D-glycerate; L-Homoserine; Hydrogen sulfide; Methanethiol; L-Aspartate 4-semialdehyde; L-Cystine; L-Cysteate; 3-Sulfino-L-alanine; D-Cysteine; Mercaptopyruvate; O-Acetyl-L-serine; O-Phospho-L-serine; O-Acetyl-L-homoserine; O-Succinyl-L-homoserine; S-Adenosylmethioninamine; 4-Methylthio-2-oxobutanoic acid; 1-Aminocyclopropane-1-carboxylate; L-Homocystine; Thiocysteine; Dehydroalanine; L-Cystathionine; (S)-2-Aminobutanoate; L-Methionine S-oxide; 4-Phospho-L-aspartate; 5-Methylthio-D-ribose; N-Formylmethionine; 3-Phosphonooxypyruvate; S-Inosyl-L-homocysteine; S-Ribosyl-L-homocysteine; S-Methyl-5-thio-D-ribose 1-phosphate; S-Methyl-5-thio-D-ribulose 1-phosphate; Nicotianamine; Aminoacyl-L-methionine; S-Glutathionyl-L-cysteine; 3-Sulfinylpyruvate; 3-Sulfopyruvate; 3-Mercaptolactate; S-Sulfo-L-cysteine; Ethylene; 3-(Methylthio)propanoate; Sulfur dioxide; 1-Deoxy-D-xylulose 5-phosphate; HSO3-; (S)-3-Sulfolactate; (2R)-3-Sulfolactate; 1,2-Dihydroxy-5-(methylthio)pent-1-en-3-one; 2,3-Diketo-5-methylthiopentyl-1-phosphate; 2-Hydroxy-3-keto-5-methylthiopentenyl-1-phosphate; N-Acyl-L-homoserine lactone; 5'-S-Methyl-5'-thioinosine; gamma-L-Glutamyl-L-2-aminobutyrate; Ophthalmate; S-Methyl-1-thio-D-xylulose 5-phosphate

This pathway is Cysteine and methionine metabolism - Rhodoblastus sp. SSC7.
KEGG pathway rhj00270
Class: Metabolism > Amino acid metabolism

Cysteine and methionine are sulfur-containing amino acids. Cysteine is synthesized from serine through different pathways in different organism groups. In bacteria and plants, cysteine is converted from serine (via acetylserine) by transfer of hydrogen sulfide. In animals, methionine-derived homocysteine is used as sulfur source and its condensation product with serine (cystathionine) is converted to cysteine. Cysteine is metabolized to pyruvate in multiple routes. Methionine is an essential amino acid, which animals cannot synthesize. In bacteria and plants, methionine is synthesized from aspartate. S-Adenosylmethionine (SAM), synthesized from methionine and ATP, is a methyl group donor in many important transfer reactions including DNA methylation for regulation of gene expression. SAM may also be used to regenerate methionine in the methionine salvage pathway.

[Modules complete in this genome]
- Cysteine biosynthesis, serine => cysteine (M00021)
- Methionine biosynthesis, aspartate => homoserine => methionine (M00017)

[Related pathways]
- Glycolysis / Gluconeogenesis; Alanine, aspartate and glutamate metabolism; Glycine, serine and threonine metabolism; Valine, leucine and isoleucine biosynthesis; Taurine and hypotaurine metabolism; Glutathione metabolism; Pyruvate metabolism; Propanoate metabolism; Pantothenate and CoA biosynthesis; Terpenoid backbone biosynthesis; Sulfur metabolism
